# O-Antigen repeat unit biosynthesis - Cellulomonas wangsupingiae
KEGG pathway cwn00542
Organism: Cellulomonas wangsupingiae (Prokaryotes > Bacteria > Actinomycetota > Cellulomonas)
Derived from the reference map by orthology, which does not show that the pathway is active here.
Class: Metabolism > Glycan biosynthesis and metabolism

Genes
* NP075_05450: undecaprenyl/decaprenyl-phosphate alpha-N-acetylglucosaminyl 1-phosphate transferase [K02851; EC 2.7.8.33, 2.7.8.35]
